L-homocysteine biosynthesis in Moraxella caprae

Class: Amino-acid biosynthesis. Proteins placed by automatic annotation (unreviewed entries).

Sub-pathway: L-homocysteine from S-adenosyl-L-homocysteine
Step 1 of 1: adenosylhomocysteinase (EC 3.13.2.1). Genes: ahcY (NCTC12877_01487, A0A378QZU4)
  S-adenosyl-L-homocysteine + H2O = L-homocysteine + adenosine [RHEA:21708]
